MapMan bin: Photosynthesis > photophosphorylation > photosystem II > assembly > chaperone-like assembly factor (SCO2/CYO1)
Species: Tarenaya hassleriana
Database: MapMan bin assignment (PLAZA 5.0)
Identifier: 1.1.1.3.16
Parent bin: Photosynthesis > photophosphorylation > photosystem II > assembly

Genes assigned to this bin (1):
- THA.LOC104798819
